Regulon: C.cajan_24044 targets (part 2 of 2)
Species: Cajanus cajan
Database: PlantRegMap
Method: promoter motif matches that lie in conserved elements or pass the FunTFBS conservation filter

Targets with a motif in a conserved element, continued:
C.cajan_21068, C.cajan_34208, C.cajan_29488, C.cajan_15998, C.cajan_32656, C.cajan_18429, C.cajan_15550, C.cajan_35218, C.cajan_04900, C.cajan_37141, C.cajan_10524, C.cajan_12443, C.cajan_16049, C.cajan_34660, C.cajan_04299, C.cajan_21396, C.cajan_29361, C.cajan_13260, C.cajan_41577, C.cajan_19242, C.cajan_18681, C.cajan_16427, C.cajan_12760, C.cajan_07384, C.cajan_40843,
C.cajan_38726, C.cajan_25608, C.cajan_36575, C.cajan_26753, C.cajan_46413, C.cajan_10083, C.cajan_23296, C.cajan_04138, C.cajan_30078, C.cajan_05835, C.cajan_45801, C.cajan_11958, C.cajan_04102, C.cajan_04382, C.cajan_03403, C.cajan_23118, C.cajan_08167, C.cajan_27266, C.cajan_01719, C.cajan_02647, C.cajan_29255, C.cajan_46025, C.cajan_29862, C.cajan_03521, C.cajan_12751,
C.cajan_03506, C.cajan_41188, C.cajan_29154, C.cajan_23413, C.cajan_25871, C.cajan_06187, C.cajan_27224, C.cajan_03769, C.cajan_13572, C.cajan_35520, C.cajan_10236, C.cajan_18476, C.cajan_00278, C.cajan_31614, C.cajan_03643, C.cajan_04640, C.cajan_02639, C.cajan_05519, C.cajan_45314, C.cajan_35130, C.cajan_40139, C.cajan_43031, C.cajan_13786, C.cajan_23506, C.cajan_18686,
C.cajan_26096, C.cajan_09498, C.cajan_36649, C.cajan_18990, C.cajan_03113, C.cajan_07546, C.cajan_07040, C.cajan_19284, C.cajan_27629, C.cajan_08153, C.cajan_12063, C.cajan_29208, C.cajan_10968, C.cajan_05899, C.cajan_21767, C.cajan_04428, C.cajan_43983, C.cajan_27263, C.cajan_28614, C.cajan_03901, C.cajan_06792, C.cajan_42441, C.cajan_01463, C.cajan_11782, C.cajan_28818,
C.cajan_13732, C.cajan_18928, C.cajan_15977, C.cajan_01219, C.cajan_21858, C.cajan_00370, C.cajan_14310, C.cajan_19414, C.cajan_21569, C.cajan_09770, C.cajan_40541, C.cajan_38551, C.cajan_22347, C.cajan_33119, C.cajan_25728, C.cajan_25017, C.cajan_12103, C.cajan_34919, C.cajan_31305, C.cajan_39008, C.cajan_20491, C.cajan_02305, C.cajan_02644, C.cajan_21362, C.cajan_30614,
C.cajan_33369, C.cajan_26347, C.cajan_30673, C.cajan_38998, C.cajan_09605, C.cajan_19339, C.cajan_07135, C.cajan_00686, C.cajan_02926, C.cajan_35439, C.cajan_21458, C.cajan_44384, C.cajan_32824, C.cajan_12681, C.cajan_27922, C.cajan_29458, C.cajan_12349, C.cajan_30489, C.cajan_19026, C.cajan_37146, C.cajan_43655, C.cajan_41500, C.cajan_21156, C.cajan_13799, C.cajan_13096,
C.cajan_37345, C.cajan_03355, C.cajan_26196, C.cajan_19006, C.cajan_11730, C.cajan_17304, C.cajan_07896, C.cajan_19451, C.cajan_08931, C.cajan_03648, C.cajan_10711, C.cajan_05668, C.cajan_10948, C.cajan_10908, C.cajan_25404, C.cajan_10959, C.cajan_02870, C.cajan_24266, C.cajan_29809, C.cajan_46091, C.cajan_21643, C.cajan_07425, C.cajan_09481, C.cajan_19559, C.cajan_14723,
C.cajan_14498, C.cajan_36842, C.cajan_40245, C.cajan_35272, C.cajan_01900, C.cajan_35349, C.cajan_30524, C.cajan_03836, C.cajan_34696, C.cajan_08323, C.cajan_35667, C.cajan_06252, C.cajan_04310, C.cajan_06350, C.cajan_01319, C.cajan_04287, C.cajan_24666, C.cajan_20900, C.cajan_24868, C.cajan_14869, C.cajan_09914, C.cajan_01804, C.cajan_40231, C.cajan_14800, C.cajan_10926,
C.cajan_18202, C.cajan_03436, C.cajan_33324, C.cajan_18007, C.cajan_00649, C.cajan_17584, C.cajan_26656, C.cajan_01541, C.cajan_00733, C.cajan_10901, C.cajan_02190, C.cajan_34413, C.cajan_23332, C.cajan_19849, C.cajan_08653, C.cajan_31706, C.cajan_12898, C.cajan_15180, C.cajan_38865, C.cajan_29770, C.cajan_19574, C.cajan_41449, C.cajan_23468, C.cajan_25410, C.cajan_14974,
C.cajan_26739, C.cajan_36125, C.cajan_25113, C.cajan_24551, C.cajan_35459, C.cajan_40068, C.cajan_20820, C.cajan_21779, C.cajan_32774, C.cajan_30276, C.cajan_24787, C.cajan_21656, C.cajan_29414, C.cajan_08833, C.cajan_37634, C.cajan_39712, C.cajan_25851, C.cajan_11858, C.cajan_38108, C.cajan_08342, C.cajan_18812, C.cajan_06923, C.cajan_23255, C.cajan_31137, C.cajan_26165,
C.cajan_44757, C.cajan_44163, C.cajan_00611, C.cajan_43326, C.cajan_02886, C.cajan_10670, C.cajan_39337, C.cajan_23698, C.cajan_03931, C.cajan_00100, C.cajan_08057, C.cajan_26001, C.cajan_35358, C.cajan_36131, C.cajan_34554, C.cajan_04929, C.cajan_27122, C.cajan_01352, C.cajan_29948, C.cajan_36019, C.cajan_31666, C.cajan_38029, C.cajan_03158, C.cajan_33561, C.cajan_09569,
C.cajan_01835, C.cajan_48553, C.cajan_32387, C.cajan_12546, C.cajan_18153, C.cajan_26688, C.cajan_23560, C.cajan_37747, C.cajan_20446, C.cajan_04758, C.cajan_11270, C.cajan_31495, C.cajan_10137, C.cajan_10798, C.cajan_29525, C.cajan_15633, C.cajan_35372, C.cajan_05967, C.cajan_39023, C.cajan_34068, C.cajan_04462, C.cajan_09450, C.cajan_16568, C.cajan_32206, C.cajan_07687,
C.cajan_22766, C.cajan_29559, C.cajan_24622, C.cajan_00367, C.cajan_32536, C.cajan_24059, C.cajan_03723, C.cajan_12296, C.cajan_30187, C.cajan_28086, C.cajan_39713, C.cajan_24687, C.cajan_23535, C.cajan_09757, C.cajan_34102, C.cajan_22545, C.cajan_11441, C.cajan_32501, C.cajan_22028, C.cajan_07389, C.cajan_43410, C.cajan_42378, C.cajan_13265, C.cajan_20570, C.cajan_07225,
C.cajan_10367, C.cajan_28076, C.cajan_04245, C.cajan_22842, C.cajan_04054, C.cajan_29531, C.cajan_21626, C.cajan_03571, C.cajan_34127, C.cajan_31078, C.cajan_09281, C.cajan_25459, C.cajan_40101, C.cajan_29115, C.cajan_27632, C.cajan_09204, C.cajan_12353, C.cajan_19743, C.cajan_27641, C.cajan_14679, C.cajan_07375, C.cajan_12981, C.cajan_15892, C.cajan_19762, C.cajan_23598,
C.cajan_09600, C.cajan_32232, C.cajan_34563, C.cajan_05326, C.cajan_16300, C.cajan_29543, C.cajan_16612, C.cajan_19993, C.cajan_40868, C.cajan_01517, C.cajan_35407, C.cajan_13914, C.cajan_13807, C.cajan_05380, C.cajan_12811, C.cajan_04622, C.cajan_04882, C.cajan_24112, C.cajan_28279, C.cajan_36595, C.cajan_07043, C.cajan_15583, C.cajan_12235, C.cajan_21230, C.cajan_02100,
C.cajan_17068, C.cajan_10007, C.cajan_01787, C.cajan_04881, C.cajan_37470, C.cajan_41726, C.cajan_38189, C.cajan_02616, C.cajan_33593, C.cajan_06713, C.cajan_11983, C.cajan_13892, C.cajan_28080, C.cajan_10869, C.cajan_38213, C.cajan_07253, C.cajan_20814, C.cajan_35193, C.cajan_15651, C.cajan_26579, C.cajan_09620, C.cajan_40067, C.cajan_01818, C.cajan_04386, C.cajan_31878,
C.cajan_01451, C.cajan_40026, C.cajan_43096, C.cajan_43610, C.cajan_37575, C.cajan_00076, C.cajan_04811, C.cajan_37258, C.cajan_18847, C.cajan_08718, C.cajan_21007, C.cajan_32123, C.cajan_13528, C.cajan_18602, C.cajan_17071, C.cajan_07099, C.cajan_07817, C.cajan_40300, C.cajan_27556, C.cajan_21797, C.cajan_40937, C.cajan_30709, C.cajan_08171, C.cajan_08957, C.cajan_08172,
C.cajan_14375, C.cajan_08820, C.cajan_29561, C.cajan_35979, C.cajan_05985, C.cajan_00695, C.cajan_41421, C.cajan_05970, C.cajan_01798, C.cajan_27767, C.cajan_32256, C.cajan_27616, C.cajan_09298, C.cajan_28082, C.cajan_22895, C.cajan_09462, C.cajan_09287, C.cajan_18996, C.cajan_08179, C.cajan_12566, C.cajan_10296, C.cajan_32455, C.cajan_37709, C.cajan_14934, C.cajan_08044,
C.cajan_03068, C.cajan_03774, C.cajan_31496, C.cajan_01735, C.cajan_05650, C.cajan_02507, C.cajan_41119, C.cajan_35740, C.cajan_29363, C.cajan_42562, C.cajan_12699, C.cajan_02701, C.cajan_24254, C.cajan_00976, C.cajan_19789, C.cajan_12605, C.cajan_11850, C.cajan_03393, C.cajan_39475, C.cajan_30079, C.cajan_19791, C.cajan_31222, C.cajan_39372, C.cajan_24391, C.cajan_04667,
C.cajan_12587, C.cajan_17673, C.cajan_10451, C.cajan_10312, C.cajan_06232, C.cajan_06386, C.cajan_02969, C.cajan_17426, C.cajan_19164, C.cajan_01854, C.cajan_01004, C.cajan_11961, C.cajan_25249, C.cajan_15575, C.cajan_26274, C.cajan_40631, C.cajan_07819, C.cajan_11982, C.cajan_37967, C.cajan_40047, C.cajan_32637, C.cajan_19323, C.cajan_16880, C.cajan_12395, C.cajan_34937,
C.cajan_37725, C.cajan_10140, C.cajan_00152, C.cajan_29853, C.cajan_09900, C.cajan_44323, C.cajan_25067, C.cajan_25042, C.cajan_02851, C.cajan_26574, C.cajan_15345, C.cajan_10251, C.cajan_18880, C.cajan_37854, C.cajan_07603, C.cajan_25555, C.cajan_27498, C.cajan_17838, C.cajan_21189, C.cajan_15618, C.cajan_06198, C.cajan_17672, C.cajan_38026, C.cajan_31075, C.cajan_03778,
C.cajan_28843, C.cajan_48534, C.cajan_30267, C.cajan_04010, C.cajan_09116, C.cajan_06803, C.cajan_21323, C.cajan_06671, C.cajan_11762, C.cajan_28830, C.cajan_02635, C.cajan_34204, C.cajan_20353, C.cajan_12585, C.cajan_07820, C.cajan_09241, C.cajan_23231, C.cajan_13313, C.cajan_30244, C.cajan_46379, C.cajan_34215, C.cajan_04440, C.cajan_19605, C.cajan_12418, C.cajan_28675,
C.cajan_17132, C.cajan_40897, C.cajan_10782, C.cajan_11901, C.cajan_04993, C.cajan_36313, C.cajan_28845, C.cajan_07371, C.cajan_37965, C.cajan_07668, C.cajan_03359, C.cajan_04918, C.cajan_11551, C.cajan_35356, C.cajan_15510, C.cajan_06594, C.cajan_16479, C.cajan_01966, C.cajan_19892, C.cajan_30743, C.cajan_37536, C.cajan_29738, C.cajan_19989, C.cajan_05512, C.cajan_32840,
C.cajan_35411, C.cajan_12306, C.cajan_23397, C.cajan_40748, C.cajan_29542, C.cajan_21158, C.cajan_17582, C.cajan_21121, C.cajan_35622, C.cajan_22406, C.cajan_02256, C.cajan_15429, C.cajan_03179, C.cajan_08642, C.cajan_16719, C.cajan_12560, C.cajan_43756, C.cajan_29446, C.cajan_12394, C.cajan_14729, C.cajan_05069, C.cajan_07305, C.cajan_37320, C.cajan_10976, C.cajan_20837,
C.cajan_08518, C.cajan_36628, C.cajan_37294, C.cajan_21874, C.cajan_33260, C.cajan_25347, C.cajan_09138, C.cajan_19119, C.cajan_01158, C.cajan_13798, C.cajan_15861, C.cajan_27711, C.cajan_27238, C.cajan_25258, C.cajan_07683, C.cajan_00833, C.cajan_18574, C.cajan_17229, C.cajan_09661, C.cajan_29776, C.cajan_06621, C.cajan_22994, C.cajan_10031, C.cajan_00570, C.cajan_12741,
C.cajan_18998, C.cajan_05426, C.cajan_46073, C.cajan_28292, C.cajan_37015, C.cajan_43763, C.cajan_33255, C.cajan_31832, C.cajan_02618, C.cajan_13695, C.cajan_22701, C.cajan_00966, C.cajan_15541, C.cajan_12804, C.cajan_27967, C.cajan_30220, C.cajan_36244, C.cajan_02868, C.cajan_09173, C.cajan_07057, C.cajan_03131, C.cajan_18319, C.cajan_31886, C.cajan_26248, C.cajan_25359,
C.cajan_14309, C.cajan_25026, C.cajan_39405, C.cajan_29450, C.cajan_05112, C.cajan_10877, C.cajan_23587, C.cajan_12447, C.cajan_07953, C.cajan_29771, C.cajan_21123, C.cajan_42914, C.cajan_19400, C.cajan_17096, C.cajan_30296, C.cajan_36010, C.cajan_08508, C.cajan_22915, C.cajan_42754, C.cajan_24723, C.cajan_04100, C.cajan_28518, C.cajan_14732, C.cajan_21926, C.cajan_04334,
C.cajan_23039, C.cajan_14668, C.cajan_19753, C.cajan_22784, C.cajan_12911, C.cajan_38186, C.cajan_14697, C.cajan_35778, C.cajan_15500, C.cajan_17203, C.cajan_26813, C.cajan_02970, C.cajan_09114, C.cajan_13547, C.cajan_23110, C.cajan_18836, C.cajan_12925, C.cajan_19883, C.cajan_18824, C.cajan_10298, C.cajan_09618, C.cajan_40451, C.cajan_22486, C.cajan_08205, C.cajan_16084,
C.cajan_07209, C.cajan_15701, C.cajan_07795, C.cajan_27819, C.cajan_27085, C.cajan_01715, C.cajan_09992, C.cajan_26439, C.cajan_24028, C.cajan_30261, C.cajan_17148, C.cajan_12995, C.cajan_31712, C.cajan_08009, C.cajan_08162, C.cajan_32858, C.cajan_34042, C.cajan_31990, C.cajan_33045, C.cajan_18851, C.cajan_25549, C.cajan_44643, C.cajan_12328, C.cajan_39923, C.cajan_01738,
C.cajan_41079, C.cajan_10879, C.cajan_34194, C.cajan_05861, C.cajan_29496, C.cajan_39723, C.cajan_27692, C.cajan_27937, C.cajan_09160, C.cajan_25876, C.cajan_23441, C.cajan_32222, C.cajan_13369, C.cajan_23885, C.cajan_10080, C.cajan_07512, C.cajan_01676, C.cajan_23146, C.cajan_05349, C.cajan_10032, C.cajan_40706, C.cajan_34582, C.cajan_01177, C.cajan_04042, C.cajan_09495,
C.cajan_44627, C.cajan_23519, C.cajan_30778, C.cajan_13590, C.cajan_07378, C.cajan_23486, C.cajan_30415, C.cajan_03962, C.cajan_31791, C.cajan_06051, C.cajan_18667, C.cajan_04300, C.cajan_09325, C.cajan_00065, C.cajan_44437, C.cajan_05880, C.cajan_31504, C.cajan_10064, C.cajan_21746, C.cajan_34051, C.cajan_03551, C.cajan_22788, C.cajan_42637, C.cajan_13013, C.cajan_32590,
C.cajan_41798, C.cajan_21202, C.cajan_42353, C.cajan_30000, C.cajan_05176, C.cajan_04228, C.cajan_47490, C.cajan_39744, C.cajan_28311, C.cajan_13059, C.cajan_21722, C.cajan_09106, C.cajan_36955, C.cajan_27476, C.cajan_11478, C.cajan_07608, C.cajan_36375, C.cajan_21453, C.cajan_07646, C.cajan_39495, C.cajan_10635, C.cajan_02066, C.cajan_18580, C.cajan_07216, C.cajan_02951,
C.cajan_43215, C.cajan_26288, C.cajan_26241, C.cajan_35958, C.cajan_46577, C.cajan_15457, C.cajan_06966, C.cajan_21002, C.cajan_16394, C.cajan_15956, C.cajan_00742, C.cajan_19070, C.cajan_01486, C.cajan_23427, C.cajan_30378, C.cajan_25089, C.cajan_35461, C.cajan_27151, C.cajan_17890, C.cajan_17061, C.cajan_19218, C.cajan_16740, C.cajan_14659, C.cajan_23536, C.cajan_07287,
C.cajan_17160, C.cajan_17074, C.cajan_11889, C.cajan_41230, C.cajan_31734, C.cajan_27178, C.cajan_36068, C.cajan_07824, C.cajan_08936, C.cajan_25827, C.cajan_27976, C.cajan_26632, C.cajan_08072, C.cajan_25131, C.cajan_35547, C.cajan_34335, C.cajan_24880, C.cajan_24062, C.cajan_30812, C.cajan_06694, C.cajan_20899, C.cajan_06237, C.cajan_20919, C.cajan_02431, C.cajan_13526,
C.cajan_13426, C.cajan_09504, C.cajan_17894, C.cajan_31654, C.cajan_10785, C.cajan_27035, C.cajan_36560, C.cajan_28809, C.cajan_16988, C.cajan_12192, C.cajan_09270, C.cajan_22938, C.cajan_29506, C.cajan_26201, C.cajan_17204, C.cajan_17385, C.cajan_09958, C.cajan_41160, C.cajan_12986, C.cajan_42375, C.cajan_06568, C.cajan_17062, C.cajan_04019, C.cajan_45955, C.cajan_29198,
C.cajan_01774, C.cajan_11460, C.cajan_01565, C.cajan_45222, C.cajan_44381, C.cajan_09910, C.cajan_26252, C.cajan_19625, C.cajan_41555, C.cajan_21540, C.cajan_35847, C.cajan_01638, C.cajan_18754, C.cajan_13114, C.cajan_12801, C.cajan_11911, C.cajan_09451, C.cajan_38677, C.cajan_41100, C.cajan_34623, C.cajan_09606, C.cajan_23261, C.cajan_26016, C.cajan_45332, C.cajan_05598,
C.cajan_19311, C.cajan_12460, C.cajan_18578, C.cajan_43136, C.cajan_21494, C.cajan_31291, C.cajan_07862, C.cajan_17666, C.cajan_32902, C.cajan_33161, C.cajan_07776, C.cajan_02973, C.cajan_43919, C.cajan_36846, C.cajan_33564, C.cajan_38351, C.cajan_09794, C.cajan_28146, C.cajan_15177, C.cajan_06768, C.cajan_13788, C.cajan_09534, C.cajan_32357, C.cajan_41045, C.cajan_05071,
C.cajan_31619, C.cajan_10028, C.cajan_09421, C.cajan_25843, C.cajan_26320, C.cajan_14898, C.cajan_45880, C.cajan_39680, C.cajan_02623, C.cajan_15350, C.cajan_30481, C.cajan_15678, C.cajan_43887, C.cajan_08943, C.cajan_30632, C.cajan_29121, C.cajan_14520, C.cajan_09622, C.cajan_36650, C.cajan_21790, C.cajan_07879, C.cajan_03250, C.cajan_08039, C.cajan_36182, C.cajan_21776,
C.cajan_25958, C.cajan_09380, C.cajan_42090, C.cajan_24082, C.cajan_34002, C.cajan_08038, C.cajan_05643, C.cajan_31955, C.cajan_30133, C.cajan_09572, C.cajan_10605, C.cajan_20465, C.cajan_22308, C.cajan_24783, C.cajan_22409, C.cajan_30888, C.cajan_36226, C.cajan_09630, C.cajan_32087, C.cajan_05816, C.cajan_28125, C.cajan_39996, C.cajan_37913, C.cajan_08643, C.cajan_12586,
C.cajan_24542, C.cajan_33162, C.cajan_31214, C.cajan_30071, C.cajan_31856, C.cajan_44325, C.cajan_28404, C.cajan_02335, C.cajan_00046, C.cajan_29175, C.cajan_06948, C.cajan_20847, C.cajan_08974, C.cajan_28641, C.cajan_04326, C.cajan_22402, C.cajan_18306, C.cajan_23938, C.cajan_08479, C.cajan_42169, C.cajan_04283, C.cajan_23476, C.cajan_35240, C.cajan_44599, C.cajan_00058,
C.cajan_13760, C.cajan_43791, C.cajan_08050, C.cajan_19387, C.cajan_34565, C.cajan_35546, C.cajan_18183, C.cajan_12468, C.cajan_05775, C.cajan_08519, C.cajan_32966, C.cajan_21761, C.cajan_07899, C.cajan_48183, C.cajan_23319, C.cajan_12544, C.cajan_40685, C.cajan_05315, C.cajan_27993, C.cajan_19372, C.cajan_20690, C.cajan_27309, C.cajan_26672, C.cajan_07221, C.cajan_13332,
C.cajan_15764, C.cajan_21798, C.cajan_28069, C.cajan_39694, C.cajan_25527, C.cajan_21594, C.cajan_16968, C.cajan_01770, C.cajan_42044, C.cajan_25839, C.cajan_36141, C.cajan_05656, C.cajan_01656, C.cajan_27988, C.cajan_27023, C.cajan_18240, C.cajan_19601, C.cajan_40495, C.cajan_05617, C.cajan_13521, C.cajan_37347, C.cajan_04776, C.cajan_04208, C.cajan_09465, C.cajan_24012,
C.cajan_09245, C.cajan_02972, C.cajan_31797, C.cajan_14267, C.cajan_22834, C.cajan_18115, C.cajan_02458, C.cajan_23636, C.cajan_38537, C.cajan_27700, C.cajan_41891, C.cajan_04315, C.cajan_20602, C.cajan_37843, C.cajan_03047, C.cajan_08319, C.cajan_09969, C.cajan_34347, C.cajan_16623, C.cajan_04048, C.cajan_43373, C.cajan_37362, C.cajan_29417, C.cajan_13276, C.cajan_23437,
C.cajan_27260, C.cajan_16238, C.cajan_04477, C.cajan_32194, C.cajan_03628, C.cajan_28820, C.cajan_38698, C.cajan_00040, C.cajan_26476, C.cajan_26265, C.cajan_01705, C.cajan_27526, C.cajan_44611, C.cajan_07988, C.cajan_34078, C.cajan_15241, C.cajan_29423, C.cajan_28228, C.cajan_22986, C.cajan_36902, C.cajan_09048, C.cajan_37019, C.cajan_11930, C.cajan_11420, C.cajan_32511,
C.cajan_00960, C.cajan_19797, C.cajan_20117, C.cajan_18993, C.cajan_11588, C.cajan_23967, C.cajan_36755, C.cajan_13116, C.cajan_25794, C.cajan_28918, C.cajan_04494, C.cajan_16998, C.cajan_23440, C.cajan_18775, C.cajan_35156, C.cajan_04331, C.cajan_19677, C.cajan_19041, C.cajan_11459, C.cajan_24838, C.cajan_46974, C.cajan_25332, C.cajan_07667, C.cajan_36098, C.cajan_24896,
C.cajan_21010, C.cajan_21922, C.cajan_42057, C.cajan_38292, C.cajan_23130, C.cajan_09037, C.cajan_30121, C.cajan_33853, C.cajan_06906, C.cajan_06464, C.cajan_43701, C.cajan_17262, C.cajan_04324, C.cajan_42933, C.cajan_46489, C.cajan_14487, C.cajan_05275, C.cajan_15420, C.cajan_11946, C.cajan_07419, C.cajan_37375, C.cajan_14575, C.cajan_34153, C.cajan_06199, C.cajan_28779,
C.cajan_35690, C.cajan_46523, C.cajan_38078, C.cajan_02995, C.cajan_23882, C.cajan_41269, C.cajan_19746, C.cajan_43212, C.cajan_07628, C.cajan_15311, C.cajan_06253, C.cajan_31228, C.cajan_05907, C.cajan_13000, C.cajan_04346, C.cajan_09765, C.cajan_48582, C.cajan_02661, C.cajan_27057, C.cajan_32694, C.cajan_34421, C.cajan_31921, C.cajan_23964, C.cajan_29270, C.cajan_11597,
C.cajan_06276, C.cajan_16952, C.cajan_33337, C.cajan_32942, C.cajan_40261, C.cajan_07238, C.cajan_39982, C.cajan_05915, C.cajan_35742, C.cajan_30643, C.cajan_19575, C.cajan_00496, C.cajan_41755, C.cajan_00895, C.cajan_41155, C.cajan_01670, C.cajan_35408, C.cajan_05230, C.cajan_26283, C.cajan_10799, C.cajan_09842, C.cajan_25868, C.cajan_19831, C.cajan_03522, C.cajan_11473,
C.cajan_06690, C.cajan_02932, C.cajan_18189, C.cajan_45987, C.cajan_05762, C.cajan_33245, C.cajan_25866, C.cajan_23975, C.cajan_23877, C.cajan_04218, C.cajan_07809, C.cajan_02710, C.cajan_33678, C.cajan_19388, C.cajan_09461, C.cajan_26841, C.cajan_10930, C.cajan_09796, C.cajan_24766, C.cajan_28085, C.cajan_09246, C.cajan_20954, C.cajan_29793, C.cajan_36351, C.cajan_39955,
C.cajan_10642, C.cajan_23156, C.cajan_19165, C.cajan_05407, C.cajan_15673, C.cajan_33160, C.cajan_40725, C.cajan_25438, C.cajan_29377, C.cajan_04139, C.cajan_28602, C.cajan_05265, C.cajan_13995, C.cajan_19761, C.cajan_03979, C.cajan_39018, C.cajan_02341, C.cajan_10888, C.cajan_02905, C.cajan_03956, C.cajan_27329, C.cajan_12945, C.cajan_15697, C.cajan_17964, C.cajan_26095,
C.cajan_36423, C.cajan_13423, C.cajan_07193, C.cajan_27634, C.cajan_28248, C.cajan_24337, C.cajan_16709, C.cajan_09564, C.cajan_06896, C.cajan_11039, C.cajan_27792, C.cajan_39338, C.cajan_36191, C.cajan_37316, C.cajan_13441, C.cajan_22769, C.cajan_21470, C.cajan_25729, C.cajan_04464, C.cajan_12698, C.cajan_04737, C.cajan_24653, C.cajan_01584, C.cajan_19343, C.cajan_15693,
C.cajan_12508, C.cajan_06134, C.cajan_13889, C.cajan_09392, C.cajan_39992, C.cajan_33600, C.cajan_24742, C.cajan_24584, C.cajan_17841, C.cajan_25848, C.cajan_07854, C.cajan_08486, C.cajan_38231, C.cajan_08102, C.cajan_23317, C.cajan_27969, C.cajan_32272, C.cajan_29125, C.cajan_10182, C.cajan_17239, C.cajan_38964, C.cajan_34412, C.cajan_13024, C.cajan_18920, C.cajan_05455,
C.cajan_37712, C.cajan_33614, C.cajan_21469, C.cajan_11560, C.cajan_14465, C.cajan_39157, C.cajan_27675, C.cajan_34635, C.cajan_09800, C.cajan_42713, C.cajan_00794, C.cajan_11113, C.cajan_29150, C.cajan_19502, C.cajan_20342, C.cajan_46520, C.cajan_12701, C.cajan_36596, C.cajan_12888, C.cajan_41794, C.cajan_11873, C.cajan_05787, C.cajan_21642, C.cajan_10110, C.cajan_33753,
C.cajan_45726, C.cajan_12516, C.cajan_26804, C.cajan_22893, C.cajan_20143, C.cajan_02094, C.cajan_12433, C.cajan_33325, C.cajan_05723, C.cajan_19790, C.cajan_05274, C.cajan_29795, C.cajan_37343, C.cajan_12733, C.cajan_32687, C.cajan_01651, C.cajan_40019, C.cajan_24265, C.cajan_20477, C.cajan_10164, C.cajan_48342, C.cajan_17041, C.cajan_04706, C.cajan_05014, C.cajan_36299,
C.cajan_39011, C.cajan_11101, C.cajan_14661, C.cajan_36788, C.cajan_47313, C.cajan_17917, C.cajan_09032, C.cajan_25963, C.cajan_34387, C.cajan_31885, C.cajan_24794, C.cajan_34280, C.cajan_20867, C.cajan_05945, C.cajan_21075, C.cajan_37130, C.cajan_00223, C.cajan_24735, C.cajan_11198, C.cajan_26556, C.cajan_25604, C.cajan_20897, C.cajan_25683, C.cajan_03526, C.cajan_15566,
C.cajan_08143, C.cajan_31251, C.cajan_40586, C.cajan_30418, C.cajan_35697, C.cajan_37529, C.cajan_26034, C.cajan_18620, C.cajan_29278, C.cajan_19148, C.cajan_33563, C.cajan_39079, C.cajan_02885, C.cajan_39150, C.cajan_08504, C.cajan_27423, C.cajan_05221, C.cajan_27237, C.cajan_30072, C.cajan_03781, C.cajan_19968, C.cajan_17768, C.cajan_26823, C.cajan_05428, C.cajan_02237,
C.cajan_19369, C.cajan_15434, C.cajan_24168, C.cajan_09279, C.cajan_36756, C.cajan_01312, C.cajan_06260, C.cajan_21724, C.cajan_20966, C.cajan_26927, C.cajan_00314, C.cajan_20606, C.cajan_06543, C.cajan_15702, C.cajan_06965, C.cajan_25146, C.cajan_09621, C.cajan_21707, C.cajan_31176, C.cajan_37308, C.cajan_04395, C.cajan_25639, C.cajan_25483, C.cajan_12551, C.cajan_27995,
C.cajan_05227, C.cajan_00075, C.cajan_46138, C.cajan_29100, C.cajan_29356, C.cajan_21101, C.cajan_32987, C.cajan_10599, C.cajan_04101, C.cajan_05805, C.cajan_26842, C.cajan_07474, C.cajan_01304, C.cajan_12836, C.cajan_18913, C.cajan_05106, C.cajan_20578, C.cajan_20868, C.cajan_26895, C.cajan_11947, C.cajan_06780, C.cajan_00556, C.cajan_26850, C.cajan_24652, C.cajan_24293,
C.cajan_43074, C.cajan_33613, C.cajan_01355, C.cajan_39028, C.cajan_25560, C.cajan_35404, C.cajan_12625, C.cajan_44418, C.cajan_07230, C.cajan_26278, C.cajan_33491, C.cajan_33869, C.cajan_07792, C.cajan_38279, C.cajan_13791, C.cajan_02765, C.cajan_17247, C.cajan_08352, C.cajan_23776, C.cajan_33688, C.cajan_25998, C.cajan_28159, C.cajan_14655, C.cajan_42315, C.cajan_39406,
C.cajan_36656, C.cajan_20133, C.cajan_28225, C.cajan_14813, C.cajan_31728, C.cajan_23331, C.cajan_20871, C.cajan_05567, C.cajan_21824, C.cajan_12722, C.cajan_30070, C.cajan_13940, C.cajan_12503, C.cajan_41663, C.cajan_32956, C.cajan_10594, C.cajan_01027, C.cajan_23447, C.cajan_14308, C.cajan_33051, C.cajan_10046, C.cajan_21665, C.cajan_29784, C.cajan_04344, C.cajan_23930,
C.cajan_35152, C.cajan_31147, C.cajan_35660, C.cajan_43661, C.cajan_05928, C.cajan_21193, C.cajan_23597, C.cajan_46630, C.cajan_42638, C.cajan_27522, C.cajan_34146, C.cajan_19562, C.cajan_15431, C.cajan_23136, C.cajan_19497, C.cajan_13133, C.cajan_46355, C.cajan_32098, C.cajan_03845, C.cajan_35720, C.cajan_03655, C.cajan_12054, C.cajan_35154, C.cajan_06718, C.cajan_11915,
C.cajan_44232, C.cajan_36319, C.cajan_18659, C.cajan_29676, C.cajan_08998, C.cajan_03752, C.cajan_01703, C.cajan_09452, C.cajan_20004, C.cajan_39739, C.cajan_04141, C.cajan_04767, C.cajan_12556, C.cajan_44474, C.cajan_06349, C.cajan_05994, C.cajan_10480, C.cajan_02480, C.cajan_09899, C.cajan_13058
